Organism: Bradyrhizobium forestalis. Proteins placed by automatic annotation (unreviewed entries).

Sub-pathway: heme A from heme O
Step 1 of 1: heme a synthase (EC 1.17.99.9). Genes: ctaA (CVM73_14725, A0A2M8R9I8)
  Fe(II)-heme o + 2 A + H2O = Fe(II)-heme a + 2 AH2 [RHEA:63388]

Pathway: heme A biosynthesis (porphyrin-containing compound metabolism) in Bradyrhizobium forestalis.
